# Cellular respiration > oxidative phosphorylation > alternative NAD(P)H dehydrogenase activities

Organism: Solanum tuberosum
Source: MapMan bin assignment (PLAZA 5.0)

Cellular respiration > oxidative phosphorylation > alternative NAD(P)H dehydrogenase activities > type-II NAD(P)H dehydrogenase activities (6):
- LOC102581506 (alternative NAD(P)H-ubiquinone oxidoreductase C1, chloroplastic/mitochondrial)
- LOC102582385 (internal alternative NAD(P)H-ubiquinone oxidoreductase A1, mitochondrial-like)
- LOC102591773 (external alternative NAD(P)H-ubiquinone oxidoreductase B1, mitochondrial-like)
- LOC102595528 (external alternative NAD(P)H-ubiquinone oxidoreductase B2, mitochondrial)
- NDA1
- PGSC0003DMG400018325

Cellular respiration > oxidative phosphorylation > alternative NAD(P)H dehydrogenase activities > alternative oxidase (AOx) (4):
- PGSC0003DMG400018484
- LOC102581100 (ubiquinol oxidase, mitochondrial)
- LOC102589114 (ubiquinol oxidase 2, mitochondrial-like)
- AOX (ubiquinol oxidase 1, mitochondrial-like)

Cellular respiration > oxidative phosphorylation > alternative NAD(P)H dehydrogenase activities > mitochondrial uncoupling protein (PUMP) (1):
- UCP (mitochondrial uncoupling protein 1-like)

Identifier: 2.4.2
Parent bin: Cellular respiration > oxidative phosphorylation
Child terms with annotated genes: Cellular respiration > oxidative phosphorylation > alternative NAD(P)H dehydrogenase activities > type-II NAD(P)H dehydrogenase activities (6); Cellular respiration > oxidative phosphorylation > alternative NAD(P)H dehydrogenase activities > alternative oxidase (AOx) (4); Cellular respiration > oxidative phosphorylation > alternative NAD(P)H dehydrogenase activities > mitochondrial uncoupling protein (PUMP) (1)
